# Vesicle trafficking > post-Golgi trafficking > vacuolar protein sorting > lytic vacuole sorting receptor (VSR)

Organism: Glycine max
Source: MapMan bin assignment (PLAZA 5.0)

Genes assigned to this bin (10):
LOC100807869, LOC100820115, LOC100806422, LOC100803958, LOC100815266, LOC100790467, LOC100777949, LOC100800382, LOC100776184, LOC100807514

Identifier: 22.3.3.1
Parent bin: Vesicle trafficking > post-Golgi trafficking > vacuolar protein sorting
